Protein biosynthesis > translation initiation > Pre-Initiation Complex (PIC) module > eIF2 Met-tRNA binding factor activity > eIF2B GDP recycling complex
Cucumis sativus, MapMan bin assignment (MapMan store resource 536)

Identifier: 17.3.1.2.4
Parent bin: Protein biosynthesis > translation initiation > Pre-Initiation Complex (PIC) module > eIF2 Met-tRNA binding factor activity
Child terms with annotated genes: Protein biosynthesis > translation initiation > Pre-Initiation Complex (PIC) module > eIF2 Met-tRNA binding factor activity > eIF2B GDP recycling complex > component eIF2B-alpha (1); Protein biosynthesis > translation initiation > Pre-Initiation Complex (PIC) module > eIF2 Met-tRNA binding factor activity > eIF2B GDP recycling complex > component eIF2B-beta (1); Protein biosynthesis > translation initiation > Pre-Initiation Complex (PIC) module > eIF2 Met-tRNA binding factor activity > eIF2B GDP recycling complex > component eIF2B-gamma (1); Protein biosynthesis > translation initiation > Pre-Initiation Complex (PIC) module > eIF2 Met-tRNA binding factor activity > eIF2B GDP recycling complex > component eIF2B-delta (2); Protein biosynthesis > translation initiation > Pre-Initiation Complex (PIC) module > eIF2 Met-tRNA binding factor activity > eIF2B GDP recycling complex > component eIF2B-epsilon (1)

Protein biosynthesis > translation initiation > Pre-Initiation Complex (PIC) module > eIF2 Met-tRNA binding factor activity > eIF2B GDP recycling complex > component eIF2B-alpha (1):
csav3_7g033970

Protein biosynthesis > translation initiation > Pre-Initiation Complex (PIC) module > eIF2 Met-tRNA binding factor activity > eIF2B GDP recycling complex > component eIF2B-beta (1):
csav3_5g024790

Protein biosynthesis > translation initiation > Pre-Initiation Complex (PIC) module > eIF2 Met-tRNA binding factor activity > eIF2B GDP recycling complex > component eIF2B-gamma (1):
csav3_1g041930

Protein biosynthesis > translation initiation > Pre-Initiation Complex (PIC) module > eIF2 Met-tRNA binding factor activity > eIF2B GDP recycling complex > component eIF2B-delta (2):
- csav3_1g003550
- csav3_1g003560

Protein biosynthesis > translation initiation > Pre-Initiation Complex (PIC) module > eIF2 Met-tRNA binding factor activity > eIF2B GDP recycling complex > component eIF2B-epsilon (1):
csav3_2g004470
